acyl-[acyl-carrier protein] thioesterase pathway

Organism: Arabidopsis halleri
Source: AhalleriCyc enzyme list, placed on PMN pathways by enzyme name (computationally predicted pathway/genome database)

Reactions in order:
1. an acyl-[acyl-carrier protein] + H2O => a fatty acid + a soluble [acyl-carrier protein] + H+ (EC 3.1.2.14; RXN-7902)
   enzyme: acyl-[acp] thioesterase, encoded by Ah2G15840, Ah2G18260, Ah1G09070, Ah1G40540, Ah1G40590, Ah1G40610, Ah3G31120

Genes (7): Ah2G15840, Ah2G18260, Ah1G09070, Ah1G40540, Ah1G40590, Ah1G40610, Ah3G31120

Identifier: PWY-5142
Synonyms: acyl-ACP thioesterase pathway; acyl-[acp] thioesterase pathway
Pathway class: Fatty Acid and Lipid Biosynthesis
Linked pathways: a fatty acid -> long-chain fatty acid activation
Evidence in the reference record: computational

Summary (from the reference record of this pathway):
Acyl-ACP thioesterase releases free fatty acids from Acyl-ACPs, synthesized from de novo fatty acid biosynthesis (see fatty acid elongation -- saturated). The reaction terminates fatty acid biosynthesis. In plants, fatty acid biosynthesis occurs in the plastid and thus requires plastid-localized acyl-ACP thioesterases. The main products of acyl-ACP thioesterase are oleate (C18:0) and to a lesser extent palmitate (C16:0) in the vegetative tissues of all plants. The released free fatty acids are re-esterified to coenzyme A in the plastid envelope and exported out of plastid. There are two isoforms of acyl-ACP thioesterase, FatA and FatB. Substrate specificity of these isoforms determines the chain length and level of saturated fatty acids in plants. The highest activity of FatA is with C18:1-ACP. FatA has very low activities towards other acyl-ACPs when compared with C18:1-ACP. FatB has highest activity with C16:0-ACP. It also has significant high activity with C18:1-ACP, followed by C18:0-ACP and C16:1-ACP. Kinetics studies of FatA and FatB indicate that their substrate specificities with different acyl-ACPs came from the Kcat values, rather than from Km. Km values of the two isoforms with different substrates are similar, in the micromolar order. Domain swapping of FatA and FatB indicates the N-terminus of the isoforms determines their substrate specificities[PMID 12061798]. For those plants which predominantly accumulate medium-chain length saturated fatty acids in seeds, they evolved with specialized FatB and/or FatA thioesterases[PMID 11337402]. For example, laurate (12:0) is the predominant seed oil in coconut. Correspondingly, the medium-chain specific acyl-ACP thioesterase activity was detected in coconut seeds.
